Organism: Phormidium nigroviride PCC 7112. Proteins placed by automatic annotation (unreviewed entries).

Sub-pathway: prephenate from chorismate
Step 1 of 1: chorismate mutase (EC 5.4.99.5). Genes: Osc7112_3933 (K9VM04)
  chorismate = prephenate [RHEA:13897]

Pathway: prephenate biosynthesis (metabolic intermediate biosynthesis) in Phormidium nigroviride PCC 7112.
